Pathway: Terpenoid backbone biosynthesis - Acetivibrio clariflavus
KEGG pathway ccl00900
Organism: Acetivibrio clariflavus (Prokaryotes > Bacteria > Clostridia > Acetivibrio)
Projected from a reference pathway through KEGG orthologs, so not all of it need apply to this organism.
Class: Metabolism > Metabolism of terpenoids and polyketides

Terpenoids, also known as isoprenoids, are a large class of natural products consisting of isoprene (C5) units. There are two biosynthetic pathways, the mevalonate pathway and the non-mevalonate pathway or the MEP/DOXP pathway, for the terpenoid building blocks: isopentenyl diphosphate (IPP) and dimethylallyl diphosphate (DMAPP). The action of prenyltransferases then generates higher-order building blocks: geranyl diphosphate (GPP), farsenyl diphosphate (FPP), and geranylgeranyl diphosphate (GGPP), which are the precursors of monoterpenoids (C10), sesquiterpenoids (C15), and diterpenoids (C20), respectively. Condensation of these building blocks gives rise to the precursors of sterols (C30) and carotenoids (C40). The MEP/DOXP pathway is absent in higher animals and fungi, but in green plants the MEP/DOXP and mevalonate pathways co-exist in separate cellular compartments. The MEP/DOXP pathway, operating in the plastids, is responsible for the formation of essential oil monoterpenes and linalyl acetate, some sesquiterpenes, diterpenes, and carotenoids and phytol. The mevalonate pathway, operating in the cytosol, gives rise to triterpenes, sterols, and most sesquiterpenes.

[C5 isoprenoid biosynthesis, non-mevalonate pathway (module M00096, complete in this genome)]
(1) D-Glyceraldehyde 3-phosphate + Pyruvate <=> 1-Deoxy-D-xylulose 5-phosphate. Pyruvate + D-Glyceraldehyde 3-phosphate <=> 1-Deoxy-D-xylulose 5-phosphate + CO2 (R05636, EC 2.2.1.7). Catalysed by 1-deoxy-D-xylulose-5-phosphate synthase: Clocl_2058.
(2) 1-Deoxy-D-xylulose 5-phosphate => 2-C-Methyl-D-erythritol 4-phosphate. 2-C-Methyl-D-erythritol 4-phosphate + NADP+ <=> 1-Deoxy-D-xylulose 5-phosphate + NADPH + H+ (R05688, EC 1.1.1.267). Catalysed by 1-deoxy-D-xylulose-5-phosphate reductoisomerase: Clocl_2460.
(3) 2-C-Methyl-D-erythritol 4-phosphate => 4-(Cytidine 5'-diphospho)-2-C-methyl-D-erythritol. 2-C-Methyl-D-erythritol 4-phosphate + CTP <=> 4-(Cytidine 5'-diphospho)-2-C-methyl-D-erythritol + Diphosphate (R05633, EC 2.7.7.60). Catalysed by 2-C-methyl-D-erythritol 4-phosphate cytidylyltransferase: Clocl_0568.
(4) 4-(Cytidine 5'-diphospho)-2-C-methyl-D-erythritol => 2-Phospho-4-(cytidine 5'-diphospho)-2-C-methyl-D-erythritol. 4-(Cytidine 5'-diphospho)-2-C-methyl-D-erythritol + ATP <=> 2-Phospho-4-(cytidine 5'-diphospho)-2-C-methyl-D-erythritol + ADP (R05634, EC 2.7.1.148). Catalysed by 4-diphosphocytidyl-2-C-methyl-D-erythritol kinase: Clocl_0034.
(5) 2-Phospho-4-(cytidine 5'-diphospho)-2-C-methyl-D-erythritol => 2-C-Methyl-D-erythritol 2,4-cyclodiphosphate. 2-Phospho-4-(cytidine 5'-diphospho)-2-C-methyl-D-erythritol <=> 2-C-Methyl-D-erythritol 2,4-cyclodiphosphate + CMP (R05637, EC 4.6.1.12). Catalysed by 2-C-methyl-D-erythritol 2,4-cyclodiphosphate synthase: Clocl_0573.
(6) 2-C-Methyl-D-erythritol 2,4-cyclodiphosphate => 1-Hydroxy-2-methyl-2-butenyl 4-diphosphate. 2-C-Methyl-D-erythritol 2,4-cyclodiphosphate + 2 Reduced ferredoxin <=> 1-Hydroxy-2-methyl-2-butenyl 4-diphosphate + H2O + 2 Oxidized ferredoxin (R08689, EC 1.17.7.1). Catalysed by (E)-4-hydroxy-3-methylbut-2-enyl-diphosphate synthase: Clocl_2458. Alternatively: 1-Hydroxy-2-methyl-2-butenyl 4-diphosphate + H2O + Oxidized flavodoxin <=> 2-C-Methyl-D-erythritol 2,4-cyclodiphosphate + Reduced flavodoxin (R10859, EC 1.17.7.3). Catalysed by (E)-4-hydroxy-3-methylbut-2-enyl-diphosphate synthase: Clocl_2458.
(7) 1-Hydroxy-2-methyl-2-butenyl 4-diphosphate => Isopentenyl diphosphate. Reaction R05884. No gene is listed for this step.
(8) Isopentenyl diphosphate <=> Dimethylallyl diphosphate (R01123, EC 5.3.3.2). Catalysed by isopentenyl-diphosphate Delta-isomerase: Clocl_0865.

[C10-C20 isoprenoid biosynthesis, bacteria (module M00364, complete in this genome)]
(1) Dimethylallyl diphosphate + Isopentenyl diphosphate => Geranyl diphosphate. Dimethylallyl diphosphate + Isopentenyl diphosphate <=> Diphosphate + Geranyl diphosphate (R01658, EC 2.5.1.1). Catalysed by geranylgeranyl diphosphate synthase, type II: Clocl_2061.
(2) Geranyl diphosphate + Isopentenyl diphosphate => trans,trans-Farnesyl diphosphate. Geranyl diphosphate + Isopentenyl diphosphate <=> Diphosphate + trans,trans-Farnesyl diphosphate (R02003, EC 2.5.1.10). Catalysed by geranylgeranyl diphosphate synthase, type II: Clocl_2061.
(3) trans,trans-Farnesyl diphosphate + Isopentenyl diphosphate => Geranylgeranyl diphosphate. trans,trans-Farnesyl diphosphate + Isopentenyl diphosphate <=> Diphosphate + Geranylgeranyl diphosphate (R02061, EC 2.5.1.29). Catalysed by geranylgeranyl diphosphate synthase, type II: Clocl_2061.

[Further reactions]
  trans,trans-Farnesyl diphosphate => di-trans,poly-cis-Undecaprenyl diphosphate. trans,trans-Farnesyl diphosphate + 8 Isopentenyl diphosphate <=> di-trans,poly-cis-Undecaprenyl diphosphate + 8 Diphosphate (R06447, EC 2.5.1.31). Catalysed by undecaprenyl diphosphate synthase: Clocl_2462.

[Other genes on the map]
  Clocl_1845: (E)-4-hydroxy-3-methyl-but-2-enyl pyrophosphate reductase [K02945]

[Compounds on the reference map, across all species]
Pyruvate; Acetyl-CoA; D-Glyceraldehyde 3-phosphate; Isopentenyl diphosphate; Dimethylallyl diphosphate; Acetoacetyl-CoA; Geranyl diphosphate; Geranylgeranyl diphosphate; (S)-3-Hydroxy-3-methylglutaryl-CoA; (R)-Mevalonate; trans,trans-Farnesyl diphosphate; (R)-5-Phosphomevalonate; (2E,6E)-Farnesol; (R)-5-Diphosphomevalonate; all-trans-Hexaprenyl diphosphate; cis-1,4-Polyisoprene; 2-trans,6-trans-Farnesal; all-trans-Nonaprenyl diphosphate; all-trans-Octaprenyl diphosphate; all-trans-Heptaprenyl diphosphate; Protein C-terminal S-farnesyl-L-cysteine; di-trans,poly-cis-Undecaprenyl diphosphate; Protein C-terminal S-farnesyl-L-cysteine methyl ester; Phytyl diphosphate; ditrans,polycis-Polyprenyl diphosphate; Polyprenol; 2-C-Methyl-D-erythritol 4-phosphate; 4-(Cytidine 5'-diphospho)-2-C-methyl-D-erythritol; 2-Phospho-4-(cytidine 5'-diphospho)-2-C-methyl-D-erythritol; 1-Deoxy-D-xylulose 5-phosphate; 2-C-Methyl-D-erythritol 2,4-cyclodiphosphate; 1-Hydroxy-2-methyl-2-butenyl 4-diphosphate; Isoprene; 2-cis,6-trans-Farnesyl diphosphate; all-trans-Decaprenyl diphosphate; trans,octacis-Decaprenyl diphosphate; Farnesylcysteine; 2-cis,6-cis-Farnesyl diphosphate; tritrans,heptacis-Undecaprenyl diphosphate; trans,polycis-Polyprenyl diphosphate; S-Farnesyl protein; trans,trans-Farnesyl phosphate; Isopentenyl phosphate; (R)-Mevalonate 3-phosphate; (R)-Mevalonate 3,5-bisphosphate; trans-Anhydromevalonate 5-phosphate

[Modules complete in this genome]
  C10-C20 isoprenoid biosynthesis, bacteria (M00364)
  C5 isoprenoid biosynthesis, non-mevalonate pathway (M00096)

[Related pathways]
  Glycolysis / Gluconeogenesis; Cysteine and methionine metabolism
